# Ether lipid metabolism - Vreelandella neptunia ATCC BAA-805
KEGG pathway hnp00565
Organism: Vreelandella neptunia ATCC BAA-805 (Prokaryotes > Bacteria > other Gammaproteobacteria > Vreelandella)
The steps and any description are KEGG's general ones. This genome's genes are matched to them by orthology.
Class: Metabolism > Lipid metabolism

Reactions:
- O-1-Alk-1-enyl-2-acyl-sn-glycero-3-phosphoethanolamine => 1-(1-Alkenyl)-sn-glycero-3-phosphoethanolamine. O-1-Alk-1-enyl-2-acyl-sn-glycero-3-phosphoethanolamine + H2O <=> 1-(1-Alkenyl)-sn-glycero-3-phosphoethanolamine + Carboxylate (R07379, EC 3.1.1.4). Catalysed by phospholipase A1/A2: SR894_12930.
- 1-Radyl-2-acyl-sn-glycero-3-phosphocholine => 1-Organyl-2-lyso-sn-glycero-3-phosphocholine. 1-Radyl-2-acyl-sn-glycero-3-phosphocholine + H2O <=> 1-Organyl-2-lyso-sn-glycero-3-phosphocholine + Carboxylate (R07387, EC 3.1.1.4). Catalysed by phospholipase A1/A2: SR894_12930.
